Organism: Cytobacillus depressus. Proteins placed by automatic annotation (unreviewed entries).

Member: phosphatidylglycerol--prolipoprotein diacylglyceryl transferase (EC 2.5.1.145). Genes: lgt (F7731_23385, A0A6L3UYD9)
  L-cysteinyl-[prolipoprotein] + a 1,2-diacyl-sn-glycero-3-phospho-(1'-sn-glycerol) = an S-1,2-diacyl-sn-glyceryl-L-cysteinyl-[prolipoprotein] + sn-glycerol 1-phosphate + H(+) [RHEA:56712]

Pathway: lipoprotein biosynthesis (diacylglyceryl transfer) (protein modification) in Cytobacillus depressus.
